# Butanoate metabolism - Halorhodospira halochloris
KEGG pathway hhk00650
Organism: Halorhodospira halochloris (Prokaryotes > Bacteria > other Gammaproteobacteria > Halorhodospira)
Projected from a reference pathway through KEGG orthologs, so not all of it need apply to this organism.
Class: Metabolism > Carbohydrate metabolism

[GABA (gamma-Aminobutyrate) shunt (module M00027, partly present)]
1) L-Glutamate => 4-Aminobutanoate. Reaction R00261. No gene is listed for this step.
2) 4-Aminobutanoate <=> Succinate semialdehyde. 4-Aminobutanoate + 2-Oxoglutarate <=> Succinate semialdehyde + L-Glutamate (R01648, EC 2.6.1.19). Catalysed by 4-aminobutyrate aminotransferase: HH1059_21960.
3) Succinate semialdehyde => Succinate. Succinate semialdehyde + NAD+ + H2O <=> Succinate + NADH + H+ (R00713, EC 1.2.1.16). Catalysed by succinate-semialdehyde dehydrogenase / glutarate-semialdehyde dehydrogenase: gabD-2 (HH1059_16790). Alternatively: Succinate semialdehyde + NADP+ + H2O <=> Succinate + NADPH + H+ (R00714, EC 1.2.1.16, 1.2.1.79). Catalysed by succinate-semialdehyde dehydrogenase / glutarate-semialdehyde dehydrogenase: gabD-2.

[Further reactions]
  Acetyl-CoA <=> Acetoacetyl-CoA. 2 Acetyl-CoA <=> CoA + Acetoacetyl-CoA (R00238, EC 2.3.1.9). Catalysed by acetyl-CoA C-acetyltransferase: thlA (HH1059_14770).
  Succinate <=> Fumarate. Quinone + Succinate <=> Hydroquinone + Fumarate (R02164, EC 1.3.5.1). Catalysed by succinate dehydrogenase flavoprotein subunit: HH1059_16110, sdhA (HH1059_05480); succinate dehydrogenase iron-sulfur subunit: HH1059_16100, HH1059_05470; succinate dehydrogenase cytochrome b subunit: HH1059_16130, HH1059_05490; succinate dehydrogenase membrane anchor subunit: HH1059_16120.
  (R)-Malate <=> Pyruvate. (R)-Malate + NAD+ <=> Pyruvate + CO2 + NADH + H+ (R00215, EC 1.1.1.83). Catalysed by tartrate dehydrogenase/decarboxylase / D-malate dehydrogenase: HH1059_21980.
  Pyruvate => (S)-2-Acetolactate. (S)-2-Acetolactate + CO2 <=> 2 Pyruvate (R00226, EC 2.2.1.6). Catalysed by acetolactate synthase I/II/III large subunit: ilvB (HH1059_06460); acetolactate synthase I/III small subunit: ilvH (HH1059_04820).
  Pyruvate => Acetyl-CoA. 2 Reduced ferredoxin + Acetyl-CoA + CO2 + 2 H+ <=> 2 Oxidized ferredoxin + Pyruvate + CoA (R01196, EC 1.2.7.1). Catalysed by pyruvate-ferredoxin/flavodoxin oxidoreductase: HH1059_07950.
  (R)-3-Hydroxybutanoyl-CoA <=> Acetoacetyl-CoA. (R)-3-Hydroxybutanoyl-CoA + NADP+ <=> Acetoacetyl-CoA + NADPH + H+ (R01977, EC 1.1.1.36). Catalysed by acetoacetyl-CoA reductase: phbB (HH1059_02500).
  (R)-3-Hydroxybutanoyl-CoA <=> Crotonoyl-CoA. (R)-3-Hydroxybutanoyl-CoA <=> Crotonoyl-CoA + H2O (R03027, EC 4.2.1.55). Catalysed by 3-hydroxybutyryl-CoA dehydratase: phaJ (HH1059_24760).
  (R)-3-Hydroxybutanoyl-CoA <=> Poly-beta-hydroxybutyrate. n (R)-3-Hydroxybutanoyl-CoA <=> Poly-beta-hydroxybutyrate + n CoA (R04254, EC 2.3.1.304). Catalysed by poly[(R)-3-hydroxyalkanoate] polymerase subunit PhaC: phbC (HH1059_02520), HH1059_11830, phbC1 (HH1059_17920), HH1059_18060; poly[(R)-3-hydroxyalkanoate] polymerase subunit PhaE: HH1059_02530.
